Polypeptide chain elongation in Acetobacter oryzoeni

Class: Protein biosynthesis. Proteins placed by automatic annotation (unreviewed entries).

Other members. Genes: efp (EOV40_008400, A0A5B9GJN2)
